AGORA2 Vibrio mimicus VM603: Ubiquinone and other terpenoid-quinone biosynthesis
Organism: Vibrio mimicus VM603
24 reactions and 16 genes.

1. oxidoreductase, EC 1.14.13.-
   2-Octaprenyl-3-methyl-6-methoxy-1,4-benzoquinone + Nicotinamide adenine dinucleotide phosphate - reduced + O2 -> Water + Nicotinamide adenine dinucleotide phosphate + 2-Octaprenyl-3-methyl-5-hydroxy-6-methoxy-1,4-benzoquinone  (cytosol)
   Genes: 671074.4.3307_16.peg

2. 3-demethylubiquinone-9 3-o-methyltransferase, EC 2.1.1.64
   S-Adenosyl-L-methionine + 2-Octaprenyl-3-methyl-5-hydroxy-6-methoxy-1,4-benzoquinone <-> S-Adenosyl-L-homocysteine + Ubiquinone-8  (cytosol)
   Genes: 671074.4.703_11.peg or 671074.4.703_11.peg

3. S-adenosylmethione:2-demthylmenaquinone methyltransferase (menaquinone 8)
   2-Demethylmenaquinone 8 + S-Adenosyl-L-methionine <-> S-Adenosyl-L-homocysteine + proton + Menaquinone 8  (cytosol)
   Genes: 671074.4.2851.peg

4. S-adenosylmethione:2-demthylmenaquinole methyltransferase (menaquinone 8), EC 2.1.1.163
   2-Demethylmenaquinol 8 + S-Adenosyl-L-methionine -> S-Adenosyl-L-homocysteine + proton + Menaquinol 8  (cytosol)

5. Chorismate pyruvate lyase, EC 4.1.3.40
   chorismate -> 4-hydroxybenzoate + Pyruvate  (cytosol)
   Genes: 671074.4.2863_1.peg

6. Hydroxybenzoate octaprenyltransferase, EC 2.5.1.39
   4-hydroxybenzoate + all-trans-Octaprenyl diphosphate -> 3-Octaprenyl-4-hydroxybenzoate + Diphosphate  (cytosol)
   Genes: 671074.4.2862_4.peg

7. Octaprenyl-hydroxybenzoate decarboxylase, EC 4.1.1.-
   3-Octaprenyl-4-hydroxybenzoate + proton -> 2-Octaprenylphenol + Carbon dioxide  (cytosol)
   Genes: 671074.4.16_6.peg

8. R04987, EC 1.14.13.-
   2-Octaprenylphenol + proton + Nicotinamide adenine dinucleotide phosphate - reduced + O2 -> 2-Octaprenyl-6-hydroxyphenol + Water + Nicotinamide adenine dinucleotide phosphate  (cytosol)
   Genes: 671074.4.2992.peg

9. 2-octaprenyl-6-hydroxyphenol methylase, EC 2.1.1.222, 2.1.1.64
   2-Octaprenyl-6-hydroxyphenol + S-Adenosyl-L-methionine -> 2-Octaprenyl-6-methoxyphenol + S-Adenosyl-L-homocysteine + proton  (cytosol)
   Genes: 671074.4.703_11.peg or 671074.4.703_11.peg

10. 2-octaprenyl-6-methoxyphenol hydroxylase, EC 1.14.13.-
   2-Octaprenyl-6-methoxyphenol + O2 -> 2-Octaprenyl-6-methoxy-1,4-benzoquinone + Water  (cytosol)
   Genes: 671074.4.2993.peg

11. 2-octaprenyl-6-methoxyphenol hydroxylase (anaerobic), EC 1.14.13.-
   2-Octaprenyl-6-methoxyphenol + 2 ATP + 3 Water + Nicotinamide adenine dinucleotide -> 2-Octaprenyl-6-methoxy-1,4-benzoquinol + 2 ADP + 3 proton + Nicotinamide adenine dinucleotide - reduced + 2 hydrogenphosphate  (cytosol)

12. 2-Octaprenyl-6-methoxy-benzoquinol methylase, EC 2.1.1.201
   2-Octaprenyl-6-methoxy-1,4-benzoquinol + S-Adenosyl-L-methionine -> 2-Octaprenyl-3-methyl-6-methoxy- 1,4-benzoquinol + S-Adenosyl-L-homocysteine + proton  (cytosol)

13. 2-Octaprenyl-3-methyl-6-methoxy-1,4-benzoquinol hydroxylase (anaerobic), EC 1.14.13.-
   2-Octaprenyl-3-methyl-6-methoxy- 1,4-benzoquinol + 2 ATP + 3 Water + Nicotinamide adenine dinucleotide -> 2-Octaprenyl-3-methyl-5-hydroxy-6-methoxy-1,4-benzoquinol + 2 ADP + 3 proton + Nicotinamide adenine dinucleotide - reduced + 2 hydrogenphosphate  (cytosol)

14. 3-Dimethylubiquinonol 3-methyltransferase, EC 2.1.1.64
   2-Octaprenyl-3-methyl-5-hydroxy-6-methoxy-1,4-benzoquinol + S-Adenosyl-L-methionine -> S-Adenosyl-L-homocysteine + proton + Ubiquinol-8  (cytosol)

15. 2-Octaprenylphenol hydroxylase (anaerobic)
   2-Octaprenylphenol + 2 ATP + 3 Water + Nicotinamide adenine dinucleotide -> 2-Octaprenyl-6-hydroxyphenol + 2 ADP + 3 proton + Nicotinamide adenine dinucleotide - reduced + 2 hydrogenphosphate  (cytosol)

16. isochorismate synthase, EC 5.4.99.6
   chorismate <-> Isochorismate  (cytosol)
   Genes: 671074.4.2764.peg

17. 2-succinyl-5-enolpyruvyl-6-hydroxy-3-cyclohexene-1-carboxylic-acid synthase, EC 2.2.1.9
   2-Oxoglutarate + proton + Isochorismate -> 2-Succinyl-5-enolpyruvyl-6-hydroxy-3-cyclohexene-1-carboxylate + Carbon dioxide  (cytosol)
   Genes: 671074.4.2764.peg

18. 2-succinyl-6-hydroxy-2,4-cyclohexadiene-1-carboxylate synthase, EC 4.2.99.20
   2-Succinyl-5-enolpyruvyl-6-hydroxy-3-cyclohexene-1-carboxylate -> 2-Succinyl-6-hydroxy-2,4-cyclohexadiene-1-carboxylate + Pyruvate  (cytosol)
   Genes: 671074.4.2763.peg

19. O-succinylbenzoate-CoA synthase, EC 4.2.1.-
   2-Succinyl-6-hydroxy-2,4-cyclohexadiene-1-carboxylate -> Water + o-Succinylbenzoate  (cytosol)
   Genes: 671074.4.2761.peg

20. o-succinylbenzoate-CoA ligase, EC 6.2.1.26
   ATP + Coenzyme A + o-Succinylbenzoate -> AMP + Diphosphate + O-Succinylbenzoyl-CoA  (cytosol)
   Genes: 671074.4.2760.peg

21. 1,4-dihydroxy-2-naphthoyl-CoA synthase
   proton + O-Succinylbenzoyl-CoA -> 1,4-Dihydroxy-2-naphthoyl-CoA + Water  (cytosol)
   Genes: VMB_RS05345

22. 1,4-dihydroxy-2-naphthoyl-CoA hydrolase
   1,4-Dihydroxy-2-naphthoyl-CoA + Water -> Coenzyme A + 1,4-Dihydroxy-2-naphthoate + proton  (cytosol)
   Genes: 671074.4.2956.peg

23. 1,4-dihydroxy-2-naphthoate octaprenyltransferase
   1,4-Dihydroxy-2-naphthoate + all-trans-Octaprenyl diphosphate -> 2-Demethylmenaquinone 8 + Carbon dioxide + proton + Diphosphate  (cytosol)
   Genes: 671074.4.1930.peg

24. naphthoate synthase, EC 4.1.3.36
   O-Succinylbenzoyl-CoA -> Coenzyme A + 1,4-Dihydroxy-2-naphthoate  (cytosol)
   Genes: 671074.4.2762.peg